Spermidine biosynthesis in Achromobacter aloeverae

Class: Amine and polyamine biosynthesis. Proteins placed by automatic annotation (unreviewed entries).

Sub-pathway: spermidine from putrescine
Step 1 of 1: spermidine synthase (EC 2.5.1.16). Genes: speE (C7R54_24015, A0A4V1MRI7)
  S-adenosyl 3-(methylsulfanyl)propylamine + putrescine = S-methyl-5'-thioadenosine + spermidine + H(+) [RHEA:12721]
